# CD177
Organism: Pan troglodytes

Receptors in cell-cell communication lists:
PECAM1: listed by ConnectomeDB2025; inferred from the human pair; PMID 20194726